Organism: Hahella chejuensis KCTC 2396, genome GCF_000012985.1 (Gammaproteobacteria); 9 of 9 orthologous groups of one pathway present.

- UbiC, Chorismate lyase (COG3161; EC 4.1.3.40): HCH_RS27715 (WP_011399866.1, 193 aa)
  chorismate = 4-hydroxybenzoate + pyruvate
- UbiA, 4-hydroxybenzoate polyprenyltransferase (COG0382; EC 2.5.1.39): HCH_RS03495 (WP_011394746.1, 300 aa)
  an all-trans-polyprenyl diphosphate + 4-hydroxybenzoate = a 4-hydroxy-3-(all-trans-polyprenyl)benzoate + diphosphate
- UbiD, 3-polyprenyl-4-hydroxybenzoate decarboxylase catalytic subunit (COG0043; EC 4.1.1.98): HCH_RS01300 (WP_011394276.1, 490 aa)
  a 4-hydroxy-3-(all-trans-polyprenyl)benzoate + H(+) = a 2-(all-trans-polyprenyl)phenol + CO2
- UbiX, 3-polyprenyl-4-hydroxybenzoate decarboxylase partner subunit (COG0163; EC 2.5.1.129): HCH_RS25990 (WP_011399506.1, 212 aa)
  dimethylallyl phosphate + FMNH2 = prenylated FMNH2 + phosphate
- UbiH, 2-polyprenyl-6-methoxyphenol hydroxylase (COG0654; EC 1.14.13.240): HCH_RS03435 (WP_011394734.1, 428 aa), HCH_RS04830 (WP_049780838.1, 411 aa), HCH_RS04835 (WP_011395028.1, 400 aa)
  a 2-(all-trans-polyprenyl)phenol + NADPH + O2 + H(+) = a 3-(all-trans-polyprenyl)benzene-1,2-diol + NADP(+) + H2O
- AarF, Probable protein kinase of UbiI (COG0661): HCH_RS00015 (WP_011394005.1, 425 aa), HCH_RS04870 (WP_011395035.1, 546 aa), HCH_RS07540 (WP_011395590.1, 448 aa), HCH_RS09330 (WP_011395961.1, 652 aa), HCH_RS26165 (WP_011399544.1, 472 aa)
- UbiG, 2-polyprenyl-6-hydroxyphenol methylase (COG2227; EC 2.1.1.222): HCH_RS06930 (WP_148212511.1, 359 aa), HCH_RS10165 (WP_011396125.1, 264 aa), HCH_RS14545 (WP_011397067.1, 207 aa), HCH_RS19465 (WP_011398130.1, 238 aa), HCH_RS20800 (WP_011398401.1, 275 aa), HCH_RS30225 (WP_148212693.1, 266 aa), HCH_RS32260 (WP_011396276.1, 244 aa)
  a 3-(all-trans-polyprenyl)benzene-1,2-diol + S-adenosyl-L-methionine = a 2-methoxy-6-(all-trans-polyprenyl)phenol + S-adenosyl-L-homocysteine + H(+)
- COQ7, Demethoxyubiquinone hydroxylase (COG2941; EC 1.14.99.60): HCH_RS24485 (WP_011399181.1, 180 aa)
  a 5-methoxy-2-methyl-3-(all-trans-polyprenyl)benzene-1,4-diol + AH2 + O2 = a 3-demethylubiquinol + A + H2O
- COQ4, Ubiquinone biosynthesis protein COQ4 (COG5031; EC 4.1.1.130): HCH_RS13290 (WP_011396790.1, 199 aa)
  a 4-hydroxy-3-methoxy-5-(all-trans-polyprenyl)benzoate + H(+) = a 2-methoxy-6-(all-trans-polyprenyl)phenol + CO2

Pathway or system: Ubiquinone biosynthesis.
